Organism: Phyllostachys edulis
Source: MapMan bin assignment (PLAZA 5.0)

Genes assigned to this bin (82):
PH02Gene11350, PH02Gene40001, PH02Gene40000, PH02Gene31405, PH02Gene25747, PH02Gene25746, PH02Gene01318, PH02Gene03183, PH02Gene19931, PH02Gene05169, PH02Gene46920, PH02Gene48147, PH02Gene03218, PH02Gene14820, PH02Gene00318, PH02Gene19930, PH02Gene36887, PH02Gene46599, PH02Gene23413, PH02Gene14819, PH02Gene05173, PH02Gene23970, PH02Gene14821, PH02Gene23410, PH02Gene44082,
PH02Gene43624, PH02Gene33761, PH02Gene38361, PH02Gene23411, PH02Gene40394, PH02Gene36890, PH02Gene23968, PH02Gene36096, PH02Gene47514, PH02Gene40393, PH02Gene19639, PH02Gene40007, PH02Gene24491, PH02Gene31720, PH02Gene51129, PH02Gene13079, PH02Gene15305, PH02Gene28163, PH02Gene40003, PH02Gene14818, PH02Gene36889, PH02Gene42857, PH02Gene46784, PH02Gene46598, PH02Gene49600,
PH02Gene43623, PH02Gene27584, PH02Gene48384, PH02Gene24435, PH02Gene01319, PH02Gene03182, PH02Gene03185, PH02Gene51021, PH02Gene28164, PH02Gene38360, PH02Gene48046, PH02Gene07647, PH02Gene19638, PH02Gene05172, PH02Gene05171, PH02Gene19360, PH02Gene23408, PH02Gene02617, PH02Gene34872, PH02Gene23409, PH02Gene14817, PH02Gene18913, PH02Gene36236, PH02Gene24492, PH02Gene24490,
PH02Gene39999, PH02Gene42280, PH02Gene33506, PH02Gene37237, PH02Gene36001, PH02Gene04375, PH02Gene27962

MapMan bin: Enzyme classification > EC_1 oxidoreductases > EC_1.3 oxidoreductase acting on CH-CH group of donor
Identifier: 50.1.3
Parent bin: Enzyme classification > EC_1 oxidoreductases
